Pathway: Alanine, aspartate and glutamate metabolism - Novosphingobium rhizosphaerae
KEGG pathway nrz00250
Organism: Novosphingobium rhizosphaerae (Prokaryotes > Bacteria > Alphaproteobacteria > Novosphingobium)
Genes are placed on KEGG's reference pathway by orthology. The organism may not use every step.
Only part of this genome's gene assignments is listed here.
Class: Metabolism > Amino acid metabolism

Reactions
* L-Glutamate <=> Ammonia + 2-Oxoglutarate. L-Glutamate + NADP+ + H2O <=> 2-Oxoglutarate + Ammonia + NADPH + H+ (R00248, EC 1.4.1.13). Catalysed by glutamate synthase (NADPH) large chain: gltB (R9J51_01170).
* L-Glutamine + 2-Oxoglutarate => L-Glutamate. 2 L-Glutamate + NADP+ <=> L-Glutamine + 2-Oxoglutarate + NADPH + H+ (R00114, EC 1.4.1.13). Catalysed by glutamate synthase (NADPH) large chain: gltB.
* L-Glutamate => L-Glutamine. ATP + L-Glutamate + Ammonia <=> ADP + Orthophosphate + L-Glutamine (R00253, EC 6.3.1.2). Catalysed by glutamine synthetase: glnA (R9J51_18460).
* L-Glutamine => Ammonia + L-Glutamate. L-Glutamine + H2O <=> L-Glutamate + Ammonia (R00256, EC 3.5.1.2, 6.3.5.5). Catalysed by carbamoyl-phosphate synthase large subunit: carB (R9J51_11435); carbamoyl-phosphate synthase small subunit: carA (R9J51_11430); phosphoribosylformylglycinamidine synthase subunit PurQ / glutaminase: purQ (R9J51_19345).
* L-Glutamine => Carbamoyl phosphate. 2 ATP + L-Glutamine + HCO3- + H2O <=> 2 ADP + Orthophosphate + L-Glutamate + Carbamoyl phosphate (R00575, EC 6.3.5.5). Catalysed by carbamoyl-phosphate synthase large subunit: carB; carbamoyl-phosphate synthase small subunit: carA.
* L-Glutamine => D-Glucosamine 6-phosphate. L-Glutamine + D-Fructose 6-phosphate <=> L-Glutamate + D-Glucosamine 6-phosphate (R00768, EC 2.6.1.16). Catalysed by glutamine---fructose-6-phosphate transaminase (isomerizing): glmS (R9J51_19350).
* L-Glutamine => 5-Phosphoribosylamine. 5-Phosphoribosylamine + Diphosphate + L-Glutamate <=> L-Glutamine + 5-Phospho-alpha-D-ribose 1-diphosphate + H2O (R01072, EC 2.4.2.14). Catalysed by amidophosphoribosyltransferase: purF (R9J51_12875).
* (S)-1-Pyrroline-5-carboxylate <=> L-Glutamate. (S)-1-Pyrroline-5-carboxylate + NAD+ + 2 H2O <=> L-Glutamate + NADH + H+ (R00707, EC 1.2.1.88). Catalysed by RHH-type transcriptional regulator, proline utilization regulon repressor / proline dehydrogenase / delta 1-pyrroline-5-carboxylate dehydrogenase: putA (R9J51_13600).
* (S)-1-Pyrroline-5-carboxylate <=> L-Glutamate. (S)-1-Pyrroline-5-carboxylate + NADP+ + 2 H2O <=> L-Glutamate + NADPH + H+ (R00708, EC 1.2.1.88). Catalysed by RHH-type transcriptional regulator, proline utilization regulon repressor / proline dehydrogenase / delta 1-pyrroline-5-carboxylate dehydrogenase: putA.
* N6-(1,2-Dicarboxyethyl)-AMP => Fumarate. N6-(1,2-Dicarboxyethyl)-AMP <=> Fumarate + AMP (R01083, EC 4.3.2.2). Catalysed by adenylosuccinate lyase: purB (R9J51_10180).
* N-(L-Arginino)succinate => Fumarate. N-(L-Arginino)succinate <=> Fumarate + L-Arginine (R01086, EC 4.3.2.1). Catalysed by argininosuccinate lyase: argH (R9J51_05445).
